Valine, leucine and isoleucine degradation in Mycobacterium wolinskyi ATCC 700010
Subsystem of EMBL GEMs Mycobacterium wolinskyi ATCC 700010, a genome-scale metabolic model of Mycobacterium wolinskyi ATCC 700010. It holds 5 reactions and 4 genes.
The model file names no subsystems; reactions are grouped by the subsystem or pathway that their identifiers have in BiGG, VMH, KEGG or MetaCyc, so a group may be only a fragment of its pathway.

1. 3-hydroxyacyl-CoA dehydratase (3-hydroxyisobutyryl-CoA) (mitochondria) (ECOAH12), EC 4.2.1.17
   H2O + 2-Methylprop-2-enoyl-CoA → (S)-3-Hydroxyisobutyryl-CoA  (cytosol)

2. 2 Methylprop 2 enoyl CoA  2 Methylbut 2 enoyl CoA (ECOAH9ir), EC 4.2.1.17
   H2O + Trans-2-Methylbut-2-enoyl-CoA ⇌ (S)-3-Hydroxy-2-methylbutyryl-CoA  (cytosol)
   Genes: WP_085143710.1 or WP_085146955.1

3. 3 hydroxyacyl CoA dehydrogenase  2 Methylacetoacetyl CoA (HACD9), EC 1.1.1.35
   NAD+ + (S)-3-Hydroxy-2-methylbutyryl-CoA ⇌ H+ + NADH + 2-Methyl-3-acetoacetyl-CoA  (cytosol)

4. 2-Methylacetyl-CoA thiolase (MACCOAT), EC 2.3.1.9
   CoA + 2-Methyl-3-acetoacetyl-CoA → Acetyl-CoA + Propanoyl-CoA  (cytosol)
   Genes: WP_085144018.1 or WP_085147190.1

5. 2-oxoisovalerate dehydrogenase (acylating; 3-methyl-2-oxopentanoate) (OIVD3), EC 1.2.1.25
   (S)-3-Methyl-2-oxopentanoate + CoA + NAD+ → CO2 + NADH + 2-Methylbutanoyl-CoA  (cytosol)

Genes: WP_085143710.1, WP_085146955.1, WP_085144018.1, WP_085147190.1